AGORA2 Faecalibacterium prausnitzii A2 165: Exchange/demand reaction
Organism: Faecalibacterium prausnitzii A2 165
501 reactions and 115 genes.

1. Demand for ATP, Cytosolic
   ATP + Water => ADP + proton + hydrogenphosphate  (cytosol)

2. DNA replication
   => DNA replication  (cytosol)
   Genes: g.1372.peg.463 and g.1372.peg.1788 and g.1372.peg.1702 and (g.1372.peg.558 or g.1372.peg.997) and g.1372.peg.1567 and g.1372.peg.680 and (g.1372.peg.643 or g.1372.peg.607 or g.1372.peg.1539) and unknown gene and g.1372.peg.2316 and unknown gene and g.1372.peg.1250 and unknown gene and (g.1372.peg.1303 or g.1372.peg.1428) and g.1372.peg.920 and g.1372.peg.1528 and g.1372.peg.2516 and (g.1372.peg.917 or g.1372.peg.2668 or g.1372.peg.2737 or g.1372.peg.1116) and g.1372.peg.791 and unknown gene and g.1372.peg.442 and g.1372.peg.986 and (g.1372.peg.2135 or g.1372.peg.135 or g.1372.peg.327 or g.1372.peg.2138 or g.1372.peg.2087) and unknown gene

3. Protein biosynthesis
   => Protein biosynthesis  (cytosol)
   Genes: g.1372.peg.1430 and g.1372.peg.1561 and g.1372.peg.2568 and g.1372.peg.1273 and g.1372.peg.2112 and g.1372.peg.1027 and g.1372.peg.1814 and g.1372.peg.1887 and g.1372.peg.1956 and g.1372.peg.500 and g.1372.peg.290 and g.1372.peg.2735 and g.1372.peg.2374 and g.1372.peg.1082 and g.1372.peg.1226 and g.1372.peg.1972 and g.1372.peg.2035 and g.1372.peg.1024 and g.1372.peg.341 and g.1372.peg.420 and g.1372.peg.1844 and g.1372.peg.854 and g.1372.peg.1770 and g.1372.peg.938 and g.1372.peg.1808 and g.1372.peg.1462 and g.1372.peg.1586 and unknown gene and g.1372.peg.1101 and g.1372.peg.1729 and g.1372.peg.1576 and g.1372.peg.2517 and unknown gene and g.1372.peg.1113 and g.1372.peg.945 and g.1372.peg.447 and g.1372.peg.2639 and g.1372.peg.1052 and g.1372.peg.2746 and g.1372.peg.1460 and g.1372.peg.119 and g.1372.peg.637 and g.1372.peg.737 and g.1372.peg.1215 and (g.1372.peg.212 or g.1372.peg.20) and g.1372.peg.2409 and g.1372.peg.1134 and g.1372.peg.2344 and g.1372.peg.1060 and g.1372.peg.1354 and unknown gene and g.1372.peg.1424 and g.1372.peg.656 and g.1372.peg.1197 and g.1372.peg.2321 and g.1372.peg.2048 and g.1372.peg.1254 and g.1372.peg.1271 and g.1372.peg.206 and g.1372.peg.1482 and unknown gene and g.1372.peg.1693 and g.1372.peg.1913 and g.1372.peg.322 and g.1372.peg.1504 and g.1372.peg.858 and g.1372.peg.1159 and g.1372.peg.1845 and g.1372.peg.2626 and g.1372.peg.1738 and unknown gene and g.1372.peg.1371 and g.1372.peg.1626 and g.1372.peg.2461 and unknown gene and g.1372.peg.307 and g.1372.peg.467

4. RNA transcription
   => RNA transcription  (cytosol)
   Genes: g.1372.peg.2313 and unknown gene and g.1372.peg.1966 and (g.1372.peg.998 or g.1372.peg.525) and g.1372.peg.1722 and unknown genes and g.1372.peg.1833 and g.1372.peg.2371 and g.1372.peg.2510 and (g.1372.peg.2660 or g.1372.peg.2189) and (g.1372.peg.2547 or g.1372.peg.2070 or g.1372.peg.2356) and g.1372.peg.2213

Boundary reactions, cytosol, leaves the system: 5-Methylthio-D-ribose; Hydroquinone; Sodium; Biotin; L-homocysteine; teichuronic acid (GlcA + GalNac, 45 repeating unit).

Boundary reactions, cytosol, both ways: 4,5-dihydroxy-2,3-pentanedione; Produced biomass; Peptidoglycan polymer (n-1 subunits); Reduced glutathione; Menaquinone 7; Menaquinone 8; Protoheme; Ubiquinone-8; Siroheme.

Boundary reactions, extracellular space, both ways: 1-hydroxy S-ibuprofen; 1-hydroxy S-ibuprofen-glucuronide; 1-OH-midazolam-glucuronide; 1-OH-midazolam; 2-hydroxy-atorvastatin-acid / ortho-hydroxy-atorvastatin acid; 2-hydroxy-atorvastatin-acyl-glucuronide; 2-hydroxy-atorvastatin-lactone / ortho-hydroxy-atorvastatin lactone; 2-hydroxy-atorvastatin-lactone-glucuronide; 2-hydroxy-S-ibuprofen; 2-hydroxy S-ibuprofen-glucuronide; 2-Hydroxycarbamazepine; 2-Hydroxy Carbamazepine Glucuronide; 2-Hydroxymetronidazole; 2-Hydroxymetronidazole Glucuronide; 3-hydroxy S-ibuprofen; 3-hydroxy S-ibuprofen-glucuronide; 3-methoxy-acetaminophen; 3-methyl-2-oxopentanoate; 3-Hydroxycarbamazepine; 3-Hydroxy Carbamazepine Glucuronide; 3-Hydroxydesloratadine; 3-Hydroxydesloratadine Glucuronide; 3-Hydroxy N-Desethylamiodarone (3-Hydroxy_MDEA) (M8); 3-Hydroxy N-Desethylamiodarone Glucuronide (3-Hydroxy_MDEA_Glc) (M15); 3-Hydroxymorphinan; 3-Hydroxymorphinan O-Glucuronide; 4-Dehydroxytempol; 4-Dehydroxytempol 1-O-Glucuronide; 4-OH-midazolam-glucuronide; 4-Hydroxydiclofenac; 4-Hydroxydiclofenac Glucuronide; 4-Hydroxybenzyl Ketoprofen; 4-Hydroxybenzyl Ketoprofen Glucuronide; 4-Hydroxy Levamisole (M1); 4-Hydroxy Levamisole Glucuronide; 4-Hydroxymethamphetamine; 4-Hydroxymethamphetamine Glucuronide; 4-Hydroxypropanolol; 4-Hydroxypropranolol Glucuronide; 4-Hydroxytriazolam; 4-Hydroxy Triazolam Glucuronide; 4-Hydroxyvoriconazole; 4-Hydroxyvoriconazole Glucuronide; 4-OH-midazolam; 5-Hydroxy-Sulfapyridine; 5-Hydroxy-Sulfapyridine-O-Glucuronide; 5-hydroxy-fluvastatin; 5-hydroxy-fluvastatin-glucuronide; 6-beta-OH-gliclazide; 6-beta-OH-gliclazide-glucuronide; 6-hydroxy-fluvastatin; 6-hydroxy-fluvastatin-glucuronide; 7-Aminoclonazepam; 7-beta-OH-gliclazide; 7-beta-OH-gliclazide-glucuronide; 7-hydroxy-Efavirenz; 7-hydroxy-Efavirenz Glucuronide; 8,14-Dihydroxyefavirenz; 8,14-Dihydroxyefavirenz Glucuronide; 8-hydroxy-Efavirenz; 8-hydroxy-Efavirenz Glucuronide; chenodeoxycholate; L-cystine; N-Hydroxylated Phenacetin; N-Hydroxylated Phenacetin Glucuronide; R-6-Hydroxywarfarin; R-6-Hydroxywarfarin Glucuronate; R-7-Hydroxywarfarin; R-7-Hydroxy Warfarin Glucuronate; R-8-Hydroxywarfarin; R-8-Hydroxywarfarin Glucuronate; S-4-Hydroxywarfarin; S-4-Hydroxywarfarin Glucuronate; S-6-Hydroxywarfarin; S-6-Hydroxywarfarin Glucuronate; Acetate; Acetyl 4-Aminobenzoylglycine; Acetyl 4-Aminobenzoylglycine Glucuronide; Acetaldehyde; N-acetyl-D-galactosamine; Dimer GalNAc-GlcA; Dimer GalNAc-IdoA; Dimer GalNAc-IdoA2S; N-acetyl-D-glucosamine; acetaminophen/ paracetamol; Acetaminophen Glucuronide; Acetaminophen glucuronide; N-acetylneuraminate; Adenine; Adenosylcobalamin; L-alanine; L-alanyl-L-aspartate; L-alanyl-L-glutamine; L-alanyl-L-glutamate; L-alanylglycine; L-alanyl-L-histidine; L-alanyl-L-leucine; L-alanyl-L-threonine; 4-Hydroxyalprazolam; 4-Hydroxyalprazolam Glucuronide; Alpha-Hydroxyalprazolam; Alpha-Hydroxyalprazolam Glucuronide; Desmethylalfentanil (AM14); Desmethylalfentanil Glucuronide (AM14 Glucuronide); AM1c (cyclosporine); AM1c-glucuronide (cyclosporine); N-(4-Hydroxyphenyl)Propanamide (AM5); N-(4-Hydroxyphenyl)Propanamide Glucuronide (AM5 Glucuronide); Desmethylnoralfentanil (AM6); Desmethylnoralfentanil Glucuronide (AM6 Glucuronide); Amiodarone; Carboxylamiodarone (M12); Carboxylamiodarone Glucuronide (M19); Amiodarone Glucuronide (M16); 4-Aminobenzoylglycine; 4-Aminobenzoylglycine Glucuronide; Oxidation Product Of M3 M6; Amantadine M6 Glucuronide; 7-Amino Nitrozepam; L-arabinose; Arbutin; L-arginine; L-asparagine; arsenite; arsenate; atorvastatin-acid; atorvastatin-acyl-glucuronide / G2; atorvastatin-ether-glucuronide -G1; atorvastatin-lactone; atorvastatin-lactone-ether-glucuronide / G3; (Bis-(P-Hydroxyphenyl)-Pyridyl-2-Methane; Bis-(P-Hydroxy-Phenyl)-Pyridyl-2-Methane Glucuronide; BILR 355; BILR M10; BILR M12; BILR M14; BILR M15; BILR M16; BILR M7; Bosentan; Bosentan Glucuronide; Biotin; Butyrate; benzoate; Benzoic Acid Glucuronide; calcium(2+); S-carboxy ibuprofen; S-carboxy ibuprofen glucuronide; Cob(I)alamin; Cob(II)alamin.

Boundary reactions, extracellular space, both ways: Carbamazepine; Carbamazepine Glucuronide; Cadmium; CD6168; CD6168 Glucuronide; cellobiose; L-cysteinylglycine; Chloramphenicol; Chloramphenicol 3-Glucuronide; Cholate; Chloride; Celecoxib; Carboxycelecoxib; Carboxycelecoxib Glucuronide; Celecoxib Glucuronide; Clopidogrel Carboxylic Acid; Clopidogrel Acyl-Beta-D-Glucuronide; Carbon dioxide; Co2+; chromate; cerivastatin-M1; cerivastatin-M23; chondroitin sulfate A (GalNAc4S-GlcA) proteoglycan; Dimer GalNAc4S-GlcA; Not degradable product CSABCPASE_A/B, Gal4S-Gal-Xyl-L-Ser-protein; chondroitin sulfate B / dermatan sulfate (IdoA2S-GalNAc4S) proteoglycan; Dimer GalNAc4S-IdoA2S; chondroitin sulfate C (GalNAc6S-GlcA) proteoglycan; Dimer GalNAc6S-GlcA; Not degradable product CSABCPASE_C, Gal6S-Gal-Xyl-L-Ser-protein; Cu2+; cerivastatin-M1-glucuronide; cerivastatin-M23-glucuronide; L-cysteine; Clonazepam; Deaminated Amiodarone (M5); Deaminated Amiodarone Glucuronide (M14); Diclofenac; Diclofenac Acyl Glucuronide; Di-N-Desethylamiodarone (DDEA); Di-N-Desethylamiodarone Glucuronide Conjugate (DDEA_Glc); Desmethylastemizole; Desmethylastemozole Glucuronide; Gemcitabine; 2,2-Difluorodeoxyuridine; glycochenodeoxycholate; Digoxin; Digoxin 16-Glucuronide; Deleobuvir; Deleobuvir Glucuronide; 5-O-Desmethyl Donepezil; 6-O-Desmethyldonepezil; Donepezil Metabolite M11; Donepezil Metabolite M12; Donepezil Metabolite M13; Donepezil Metabolite M14; Donepezil Metabolite M9; Etravarine Dihydroxylated (M4, M5, M6); Etravarine Dihydroxylated Glucuronide; Dihydroxyvoriconazole; Dihydroxyvoriconazole Glucuronide; Dextrorphan; Dextrorphan O-Glucuronide; Efavirenz; Efavirenz Glucuronide; Eltrombopag; Eltrombopag Glucuronide (M2); Eltrombopag M3 (Glucuronide Conjugate); Eltrombopag M4 (Glucuronide Conjugate); Estradiol c; Estriol c; Estrone cytosol; Ezetimibe; Ezetimibe Glucuronide; Fe2+; Fe3+; Folate; Formate; D-Fructose; Fumarate; fluvastatin; fluvstatin-glucuronide; des-isopropyl-dihydro-fluvastatin-tetranor; des-isopropyl-dihydro-fluvastatin-tetranor-glucuronide; D-Galactose; galactitol; D-Galacturonate; D-Glucosamine; glycocholate; glucuronide-conjugate of 3-methoxy-acetaminophen; D-glucose; D-glucuronate; L-glutamine; Galantamine; Galantamine Glucuronide; Glycine; Glycyl-L-asparagine; Glycyl-L-aspartate; Glycerol; Glycerol 3-phosphate; Gly-Cys; Glycyl-L-glutamine; Glycyl-L-glutamate; Glycylleucine; Glycyl-L-methionine; Glycylphenylalanine; Glycylproline; Glycyl-L-tyrosine; Gemfibrozil; Gemfibrozil 1-O-Beta-Glucuronide; Gemfibrozil M1 (4-Ring Hydroxylated Metabolite); Gemfibrozil M2 (Benzyl Alcohol Metabolite); Gemfibrozil M3 (Benzoic Acid Metabolite); M3 Glucuronide; M2 Glucuronide; M1 Glucuronide; glucuronide-thiomethyl-acetaminophen conjugate; Oxidized glutathione; Reduced glutathione; Guanine; proton; Water; Hydrogen sulfide; Hg2+; L-histidine; Hesperetin; Hesperetin 3,7-Diglucuronide; Hesperetin 3-O-Glucuronide (Aglycone Of Hesperidin); Hesperetin 3-O-Sulfate; Hesperetin 3-O-Glucuronide 7-Sulfate; Hesperetin 7-O-Glucuronide (Aglycone Of Hesperidin); Hesperetin 7-O-Sulfate; Hesperetin 7-O-Glucuronide 3-Sulfate; Hypoxanthine; ibuprofen-S; ibuprofen acyl glucuronide; L-iduronate; L-isoleucine; Indomethacin; Indomethacin Glucuronide; Chicory inulin; Indinavir; Indanyl Glucuronide M1; Isosorbide 5-Mononitrate; Isosorbide 5-Mononitrate 2-Beta-D-Glucuronide; potassium; Kestose (2 fru, 1 glc inulin-type fructo-oligosaccharide); Kestopentaose (4 fru, 1 glc inulin-type fructo-oligosaccharide); Kestotetraose (3 fru, 1 glc inulin-type fructo-oligosaccharide); Ketoprofen (2-(3-Benzoylphenyl)Propionic Acid).

Boundary reactions, extracellular space, both ways: Ketoprofen Glucuronide; D-lactate; Lactulose; L-leucine; Losartan-E3174/ losartan-M6; Losartan; Losartan-N1-glucuronide; Losartan-M4 (glucuronide derivative); Losartan-N2-glucuronide / Losartan-M7; L-lysine; Maltose; D-Mannose; mannotriose (beta-1,4); Midazolam; Midazolam Glucuronide; Midazolam-Glucuronide; Melibiose; methanol; D-Methionine; L-methionine; L-methionyl-L-alanine; L-Methionine Sulfoxide; magnesium; Misonidazole; Misonidazole Glucuronide; methylammonium; Mn2+; D-Mannitol; Menaquinone 8; Morphine; Morphine 3-Glucuronide; Morphine 6-Glucuronide; Metronidazole; Metronidazole Beta-D-Glucuronide; Sodium; Nicotinate; Nitrosochloramphenicol; Ammonium; Nitrate; Nisoldipine (M5); Nisoldipine (M5) Glucuronide; Norverapamil; Norverapamil Glucuronide; Nitrazepam, Benzalin, Neozepam; O2; octadecanoate (n-C18:0); O-Desmethylepigalantamine; O-Desmethylepigalantamine Glucuronide; O-Desmethylgalantamine; O-Desmethylgalantamine Glucuronide; Etravarine Monohydroxylated (M1, M2, M3); Etravarine Monohydroxylated Glucuronide (M7); P-Hydroxyphenobarbital; Phenobarbital O-Glucuronide; Orotate; Lead; pectins; L-phenylalanine; p-hydroxyphenylpropionic acid; 3-(3-Hydroxyphenyl)Propionate Glucuronide; Phenacetin Glucuronide; hydrogenphosphate; (R)-Pantothenate; L-proline; Probenecid; Probenecid Acyl Beta-D-Glucuronide; Prontosil; Prontosil Glucuronide; Propranolol; Propranolol Glucuronide; Paroxetine Mi; Paroxetine Mii; Paroxetine Mii Glucuronide; Paroxetine Mi Glucuronide; pitavastatin; pitavastatin-glucuronide; pravastatin; pravastatin glucuronide; Pyridoxamine; Pyridoxal; Pyridoxine; Pyruvate; Ubiquinone-8; R406; Lactam N-Glucuronide Of R406; R529; Glucuronide R529; R788 (Fostamatinib); Reduced riboflavin; Regorafenib; Repaglinide; Repaglinide Acyl-Beta-D-Glucuronide; Riboflavin; SKF 104557 (N-Despropyl Ropinirole); SKF 104557 Carbamyl Glucuronide; SKF 96990; SKF 96990 Glucuronide; Hydroxy Ropinirole; SKF 89124 Glucuronide; rosuvastatin; rosuvastatin-glucuronide; Salicin; Sb-611855 (Intermediate Of M3); Sb_Y (Intermediate Of M4); D-glucitol; SCH 488128; SCH 57871; SCH 57871 Glucuronide; L-serine; Nw 1689 (N-Dealkylated Safinamide); Nw 1689 Acyl Glucuronide; Sulfathiazole; Sulfathiazole Glucuronide; Siroheme; simvastatin-acyl-glucuronide; 2-Sulfamoylacetylphenol; 2-Sulfamoylacetylphenol Glucuronide; simvastatin dihydroxy acid form; SN-38; SN38 glucuronide; sulfate; Sulfinpyrazone; Sulfinpyrazone Glucuronide; Sulfinpyrazone Sulfone; Sulfinpyrazone Sulfone Glucuronide; Sitagliptin; Sitagliptin M3 (Ether Glucuronide Conjugate Of A Hydroxylated Derivative); Sitagliptin M4 (N-Carbomyl Glucuronide Conjugate); starch, structure 1 (1,6-{7[1,4-Glc], 4[1,4-Glc]}); starch, structure 2 (1,6-{2[1,4-Glc], [1,4-Glc]}); Stachyose; Succinate; Sucrose; N-(2-Methyl-3-Chlorophenyl)-Anthranilic Acid; Taurine; taurocholate; taurochenodeoxycholate; Troglitazone; Troglitazone Glucuronide; Thiamin; thiomethyl-sulphoxide-conjugate-acetaminophen; Thymidine; Tolfenamic Acid; Tolfenamic Acid 1A; Tolfenamic Acid 1B; Tolfenamic Acid 1X; Tolfenamic Acid 2; Tolfenamic Acid 2A; Tolfenamic Acid 3; Tolfenamic Acid 4.

Boundary reactions, extracellular space, both ways: N-(2-Hydroxymethyl-3-Chlorophenyl)-Anthranilic Acid; N-(2-Hydroxymethyl-3-Chloro-4-Hydroxyphenyl)-Anthranilic Acid; N-(2-Formyl-3-Chlorophenyl) Anthranilic Acid; N-(2-Methyl-3- Chloro-4-Hydroxyphenyl)-Anthranilic Acid; Tolfenamic Acid M4A; N-(2-Methyl-3-Chloro-5-Hydroxyphenyl)-Anthranilic Acid; Tolfenamic Acid M5A; Tolfenamic Acid M5B; N-(2-Carboxy-3-Chlorophenyl)-Anthranilic Acid; N-(2-Methyl-3-Chloro-4-Metoxyphenyl)-Anthranilic Acid; Telmisartan; Telmisartan Glucuronide; thiomethyl-conjugate-acetaminophen; Tolcapone; Tolcapone N-Acetyl Amino Metabolite; Tolcapone N-Acetyl Amino Glucuronide; Tolcapone Amine Derivative; Tolcapone Amine Glucuronide; Tolcapone 3-Beta-D-Glucuronide; Tempol 1-O-Glucuronide And 4-O-Glucoside; Tempol 4-O-Glucoside; Tempol 4-O-Glucuronide; Tempol Hydroxylamine; Trehalose; L-tryptophan; thiomethyl-sulphoxide-acetaminophen-glucuronide; L-tyrosine; uracil; L-valine; Xanthine; aldehydo-D-xylose; Zinc.

Genes: g.1372.peg.463, g.1372.peg.1788, g.1372.peg.1702, g.1372.peg.558, g.1372.peg.997, g.1372.peg.1567, g.1372.peg.680, g.1372.peg.643, g.1372.peg.607, g.1372.peg.1539, g.1372.peg.2316, g.1372.peg.1250, g.1372.peg.1303, g.1372.peg.1428, g.1372.peg.920, g.1372.peg.1528, g.1372.peg.2516, g.1372.peg.917, g.1372.peg.2668, g.1372.peg.2737, g.1372.peg.1116, g.1372.peg.791, g.1372.peg.442, g.1372.peg.986, g.1372.peg.2135, g.1372.peg.135, g.1372.peg.327, g.1372.peg.2138, g.1372.peg.2087, g.1372.peg.1430, g.1372.peg.1561, g.1372.peg.2568, g.1372.peg.1273, g.1372.peg.2112, g.1372.peg.1027, g.1372.peg.1814, g.1372.peg.1887, g.1372.peg.1956, g.1372.peg.500, g.1372.peg.290, g.1372.peg.2735, g.1372.peg.2374, g.1372.peg.1082, g.1372.peg.1226, g.1372.peg.1972, g.1372.peg.2035, g.1372.peg.1024, g.1372.peg.341, g.1372.peg.420, g.1372.peg.1844, g.1372.peg.854, g.1372.peg.1770, g.1372.peg.938, g.1372.peg.1808, g.1372.peg.1462, g.1372.peg.1586, g.1372.peg.1101, g.1372.peg.1729, g.1372.peg.1576, g.1372.peg.2517, g.1372.peg.1113, g.1372.peg.945, g.1372.peg.447, g.1372.peg.2639, g.1372.peg.1052, g.1372.peg.2746, g.1372.peg.1460, g.1372.peg.119, g.1372.peg.637, g.1372.peg.737, g.1372.peg.1215, g.1372.peg.212, g.1372.peg.20, g.1372.peg.2409, g.1372.peg.1134, g.1372.peg.2344, g.1372.peg.1060, g.1372.peg.1354, g.1372.peg.1424, g.1372.peg.656, g.1372.peg.1197, g.1372.peg.2321, g.1372.peg.2048, g.1372.peg.1254, g.1372.peg.1271, g.1372.peg.206, g.1372.peg.1482, g.1372.peg.1693, g.1372.peg.1913, g.1372.peg.322, g.1372.peg.1504, g.1372.peg.858, g.1372.peg.1159, g.1372.peg.1845, g.1372.peg.2626, g.1372.peg.1738, g.1372.peg.1371, g.1372.peg.1626, g.1372.peg.2461, g.1372.peg.307, g.1372.peg.467, g.1372.peg.2313, g.1372.peg.1966, g.1372.peg.998, g.1372.peg.525, g.1372.peg.1722, g.1372.peg.1833, g.1372.peg.2371, g.1372.peg.2510, g.1372.peg.2660, g.1372.peg.2189, g.1372.peg.2547, g.1372.peg.2070, g.1372.peg.2356, g.1372.peg.2213